One subsystem of Path2Models BMID000000140432, a genome-scale metabolic model of Geobacillus kaustophilus (strain HTA426): 1 reaction.
The model assigns no subsystems; reactions are grouped by the KEGG pathway of their KEGG reaction, so a group may be only a fragment of its pathway. Arrows are two-way because the pipeline did not curate directions.

- H(+) + (2E,6E)-farnesal + NADPH <-> (2E,6E)-farnesol + NADP(+) in the intracellular. 2-trans,6-trans-farnesol:NADP+ 1-oxidoreductase (EC 1.1.1.216), no gene assigned.

Subsystem: Insect hormone biosynthesis